MapMan bin: Cell cycle organisation > mitosis and meiosis > metaphase to anaphase transition > Anaphase-Promoting Complex/Cyclosome (APC/C)-dependent ubiquitination > APC/C E3 ubiquitin protein ligase complex > platform subcomplex
Species: Selaginella moellendorffii
Database: MapMan bin assignment (PLAZA 5.0)
Identifier: 13.3.3.1.1.1
Parent bin: Cell cycle organisation > mitosis and meiosis > metaphase to anaphase transition > Anaphase-Promoting Complex/Cyclosome (APC/C)-dependent ubiquitination > APC/C E3 ubiquitin protein ligase complex
Child terms with annotated genes: Cell cycle organisation > mitosis and meiosis > metaphase to anaphase transition > Anaphase-Promoting Complex/Cyclosome (APC/C)-dependent ubiquitination > APC/C E3 ubiquitin protein ligase complex > platform subcomplex > component APC1 (2); Cell cycle organisation > mitosis and meiosis > metaphase to anaphase transition > Anaphase-Promoting Complex/Cyclosome (APC/C)-dependent ubiquitination > APC/C E3 ubiquitin protein ligase complex > platform subcomplex > component APC4 (1); Cell cycle organisation > mitosis and meiosis > metaphase to anaphase transition > Anaphase-Promoting Complex/Cyclosome (APC/C)-dependent ubiquitination > APC/C E3 ubiquitin protein ligase complex > platform subcomplex > component APC5 (1)

Cell cycle organisation > mitosis and meiosis > metaphase to anaphase transition > Anaphase-Promoting Complex/Cyclosome (APC/C)-dependent ubiquitination > APC/C E3 ubiquitin protein ligase complex > platform subcomplex > component APC1 (2):
- SMO331G0080
- SMO105G0008

Cell cycle organisation > mitosis and meiosis > metaphase to anaphase transition > Anaphase-Promoting Complex/Cyclosome (APC/C)-dependent ubiquitination > APC/C E3 ubiquitin protein ligase complex > platform subcomplex > component APC4 (1):
SMO119G0264

Cell cycle organisation > mitosis and meiosis > metaphase to anaphase transition > Anaphase-Promoting Complex/Cyclosome (APC/C)-dependent ubiquitination > APC/C E3 ubiquitin protein ligase complex > platform subcomplex > component APC5 (1):
- SMO174G0184
